# RNA processing > RNA modification > tRNA maturation > tRNA methylation > TRM7-TRM732/TRM734 tRNA cytidine/guanine-methyltransferase complex > component TRM734

Organism: Cucumis sativus
Source: MapMan bin assignment (MapMan store resource 536)

Genes assigned to this bin (1):
- csav3_3g031590

Identifier: 16.2.4.12.2.3
Parent bin: RNA processing > RNA modification > tRNA maturation > tRNA methylation > TRM7-TRM732/TRM734 tRNA cytidine/guanine-methyltransferase complex
